# 489663 targets

Organism: Arabidopsis lyrata
Source: PlantRegMap
Method: promoter scan with the factor's binding motif, no further support

Genes with the motif in their promoter (620):
311305, 311385, 313748, 314017, 314242, 315222, 315745, 316268, 316871, 319913, 320719, 321053, 321464, 322009, 323073, 324883, 325294, 326063, 326708, 327556, 327784, 328146, 328285, 329112, 329122,
329623, 329677, 330172, 330332, 331046, 331322, 331490, 332313, 332873, 333194, 333266, 333410, 335126, 335127, 335341, 336505, 337783, 337811, 338322, 338501, 339295, 339747, 340916, 341299, 342831,
343072, 343200, 343793, 344517, 345328, 345919, 346277, 346283, 346658, 347008, 348023, 348065, 349486, 350135, 350903, 351718, 352097, 352197, 352427, 354720, 355126, 355403, 355897, 356432, 356437,
357142, 358356, 358858, 358942, 359121, 359201, 470092, 470140, 470256, 470604, 470726, 471047, 471136, 471242, 471257, 471749, 471783, 471814, 472070, 472331, 472372, 472476, 472552, 472612, 472976,
473357, 473401, 473458, 473615, 473620, 473911, 473969, 474111, 474144, 474167, 474565, 474617, 474659, 474950, 474954, 475014, 475021, 475075, 475108, 475318, 475389, 475731, 475759, 476099, 476125,
476172, 476282, 476357, 476360, 476412, 476458, 476507, 476606, 476631, 477084, 477271, 477291, 477329, 477472, 477492, 477495, 477608, 477874, 478337, 478449, 478460, 478475, 478500, 478539, 478650,
478719, 478729, 478844, 479137, 479191, 479366, 479675, 479724, 480490, 480549, 480649, 480914, 481271, 481300, 481340, 481450, 481776, 481805, 481880, 482101, 482103, 482243, 482439, 482483, 482593,
482670, 482716, 482717, 483095, 483112, 483226, 483260, 483376, 483562, 483723, 483974, 484074, 484143, 484347, 484556, 484732, 484977, 485066, 485209, 485221, 485319, 485431, 485659, 485935, 486090,
486322, 486400, 486406, 486542, 486835, 486934, 487080, 487089, 487170, 487173, 487446, 487469, 487632, 487781, 487987, 488406, 488618, 488658, 488674, 488879, 489189, 489387, 489456, 489767, 489792,
489874, 490018, 490253, 490324, 490334, 490543, 490602, 490663, 490814, 491063, 491088, 491430, 491486, 491609, 491727, 491871, 492099, 492264, 492572, 492835, 492939, 492950, 493002, 493201, 493535,
493654, 493750, 493778, 493845, 493891, 493893, 493921, 494284, 494409, 494596, 494662, 494667, 494670, 494696, 494702, 494969, 495113, 495163, 495190, 495306, 495325, 495586, 495630, 496092, 496115,
496360, 496505, 496643, 496807, 496866, 496902, 496947, 497055, 497182, 497414, 497470, 887530, 887541, 887758, 887873, 888284, 889705, 889838, 889839, 890014, 890287, 890697, 891116, 891182, 891374,
891573, 892258, 893023, 893685, 894259, 894664, 894965, 895302, 895446, 896196, 896227, 896240, 896296, 896391, 896516, 897059, 897116, 897117, 897118, 897382, 897524, 897581, 897863, 897864, 897943,
898158, 898879, 899003, 899926, 900077, 900114, 900126, 900250, 900359, 901070, 901143, 901651, 902422, 902899, 903921, 904577, 905056, 905063, 905088, 905234, 905600, 905975, 906020, 906648, 907099,
907172, 907598, 909243, 909736, 909949, 910275, 910676, 911261, 911297, 911600, 911929, 912827, 913399, 913430, 913460, 913498, 913750, 913994, 914444, 914712, 914882, 915144, 915186, 915279, 915413,
915620, 916260, 916294, 916395, 917212, 917388, 917537, 917653, 918030, 918499, 918566, 918593, 918607, 918617, 918948, 918995, 919129, 919331, 919374, 919411, 920276, 920383, 920544, 920711, 921160,
921335, 921378, 921463, 921503, 921535, 921570, 921631, 921679, 921700, 921726, 921951, 922232, 922313, 922615, 922616, 922659, 923034, 923282, 923388, 923394, 923455, 923620, 923726, 923753, 923808,
923881, 924030, 924084, 924153, 924246, 924257, 924368, 924417, 924468, 924579, 924627, 925007, 925250, 925251, 925253, 925690, 925744, 925751, 925834, 926183, 926279, 926389, 926783, 927449, 927888,
928037, 928779, 928910, 929337, 929425, 929856, 929940, 929977, 930004, 930030, 930298, 930410, 930465, 930630, 930808, 931131, 931132, 931186, 931278, 931392, 931557, 931623, 931826, 931887, 931932,
932434, 932762, 932865, 933053, 933062, 933142, 933308, 933612, 933654, 933767, 934005, 934220, 934396, 934439, 935069, 935209, 935266, 935403, 935477, 935899, 935948, 936036, 936051, 936189, 936201,
936269, 936326, 936468, 936534, 936609, 936615, 936616, 936875, 936881, 937015, 937263, 937268, 937611, 937632, 937683, 937740, 937748, 937931, 937958, 938032, 938043, 938606, 938640, 938652, 938863,
939090, 939108, 939262, 939446, 939524, 939636, 939686, 939710, 939759, 939780, 939949, 940051, 940208, 940650, 940680, 941581, 941717, 941868, 941983, 942435, 942443, 942445, 942741, 942788, 942806,
943168, 943209, 943282, 943325, 943433, 943663, 943982, 944037, 944040, 944073, 944074, 944316, 944603, 944750, 944897, 945003, 945049, 945550, 945551, 945904, 946428, 946550, 946595, 946598, 946599,
946602, 946608, 946817, 947106, 947129, 947354, 947829, 947896, 948071, 948172, 948246, 948398, 948458, 948644, 948830, 948975, 949031, 949061, 949086, 949113, 949247, 949369, 949406, 949648, 949683,
949753, 949868, 950010, 950037, 950217, 950267, 950577, 950590, 951424, 951622, 951652, 951661, 951751, 951818, 952012, 952013, 952123, 952450, 952623, 952630
